A KEGG organism pathway
Organism: Chitinibacter fontanus (Prokaryotes > Bacteria > Betaproteobacteria > Chitinibacter)
Genes are placed on KEGG's reference pathway by orthology. The organism may not use every step.
Only part of this genome's gene assignments is listed here.

Reactions
  Anthraniloyl-CoA => 2-Methylquinolin-4-ol. Anthraniloyl-CoA + 2 Malonyl-CoA <=> 2-Methylquinolin-4-ol + 3 CO2 + 3 CoA (R12049, EC 2.3.1.-). Catalysed by acyl carrier protein: HZU75_12665.

The pathway described above: Biosynthesis of various antibiotics - Chitinibacter fontanus
KEGG pathway cfon00998
Class: Metabolism > Biosynthesis of other secondary metabolites
